Serotonin HTR1 group and FOS pathway (part 5 of 5)
Organism: Sus scrofa. WikiPathways WP722.
This pathway was inferred from Homo sapiens pathway WP722.gpml (WP722_r141562) with a 85.0% conversion rate.
Classified as: serotonin signaling pathway

- Lee JR et al. (2003) Cutting edge: induced expression of a RhoA-specific guanine nucleotide exchange factor, p190RhoGEF, following CD40 stimulation and WEHI 231 B cell activation. J Immunol. PMID 12496377
- Janknecht R et al. (1997) Convergence of MAP kinase pathways on the ternary complex factor Sap-1a. EMBO J. PMID 9130707
- Gosmanov AR et al. (1975) The dependence of tryptamine excretion on urinary pH. Clin Chim Acta. PMID 12225966
- Tokunou T et al. (1975) Differential production of interferon and lymphotoxin by human tonsil lymphocytes. Cell Immunol. PMID 11701463
- Zhu CB et al. (2006) The proinflammatory cytokines interleukin-1beta and tumor necrosis factor-alpha activate serotonin transporters. Neuropsychopharmacology. PMID 16452991
- Wang R et al. (1998) Protein kinase C regulates Fas (CD95/APO-1) expression. J Immunol. PMID 9725212
- Morgan MA et al. (1975) [Kinetics and mechanism of action of horseradish peroxidase in the reaction of dioxyfumaric acid oxidation with atmospheric oxygen] Biokhimiia. PMID 11238126
- Smith JL et al. (1975) Order and disorder at hospital meetings. Dimens Health Serv. PMID 12896977
- Hatakeyama M et al. (2004) Transformation potency of ErbB heterodimer signaling is determined by B-Raf kinase. Oncogene. PMID 15064721
- Rybin VO et al. (1999) Activated protein kinase C isoforms target to cardiomyocyte caveolae : stimulation of local protein phosphorylation. Circ Res. PMID 10325235
- Volpicelli-Daley LA et al. (2003) Altered striatal function and muscarinic cholinergic receptors in acetylcholinesterase knockout mice. Mol Pharmacol. PMID 14645660
- Peterson RN et al. (1975) The inhibition of the motility of human spermatozoa by various pharmacologic agents. Biol Reprod. PMID 11571230
- Fothergill GA et al. (1975) Bufuralol, a new beta-adrenoceptor blocking agent. Experientia. PMID 11416000
- Imada-Shirakata Y et al. (1997) Serotonin activates electrolyte transport via 5-HT2A receptor in rat colonic crypt cells. Biochem Biophys Res Commun. PMID 9016798
- Job C et al. (1998) Calcium and protein kinase C regulate the actin cytoskeleton in the synaptic terminal of retinal bipolar cells. J Cell Biol. PMID 9852158
- Hattori R et al. (2001) Role of STAT3 in ischemic preconditioning. J Mol Cell Cardiol. PMID 11708838
- Enslen H et al. (1998) Selective activation of p38 mitogen-activated protein (MAP) kinase isoforms by the MAP kinase kinases MKK3 and MKK6. J Biol Chem. PMID 9430721
- Waskiewicz AJ et al. (1975) The accreditation approach to infection control. Dimens Health Serv. PMID 10022874
- Barberis L et al. (2000) Distinct roles of the adaptor protein Shc and focal adhesion kinase in integrin signaling to ERK. J Biol Chem. PMID 10976102
- Liprando LA et al. (2004) Ultrastructural interactions between terminals expressing the norepinephrine transporter and dopamine neurons in the rat and monkey ventral tegmental area. Synapse. PMID 15103690
- Mochizuki N et al. (2000) Crk activation of JNK via C3G and R-Ras. J Biol Chem. PMID 10777559
- Ryder JW et al. (1975) Utilization of ammonia for tryptophan synthesis. Biochem Biophys Res Commun. PMID 10625698
- Durham PL et al. (1997) Repression of the calcitonin gene-related peptide promoter by 5-HT1 receptor activation. J Neurosci. PMID 9391009
- Paine E et al. (1975) A model for the origin of stable protocells in a primitive alkaline ocean. Biosystems. PMID 10753939
- Tokunou T et al. (1975) Effect of a single administration of testosterone on the immune response and lymphoid tissues in mice. Cell Immunol. PMID 11701463
- Silverman E et al. . PMID 15572664
- Swarthout JT et al. (1975) Carbonic anhydrase levels in the tissues of flounders adapted to sea water and fresh water. Comp Biochem Physiol A Comp Physiol. PMID 11108712
- Pomerance M et al. (1976) Quantitative fractionation of alkaline phosphatase isoenzymes according to their thermostability. Clin Chem. PMID 11006268
- Ebinu JO et al. (2000) RasGRP links T-cell receptor signaling to Ras. Blood. PMID 10807788
- Newman-Tancredi A et al. (2002) Antibody capture assay reveals bell-shaped concentration-response isotherms for h5-HT(1A) receptor-mediated Galpha(i3) activation: conformational selection by high-efficacy agonists, and relationship to trafficking of receptor signaling. Mol Pharmacol. PMID 12181435
- New L et al. (1975) Maturation of the adrenal medulla--IV. Effects of morphine. Biochem Pharmacol. PMID 9873047
- Butts DA et al. (2001) The information content of spontaneous retinal waves. J Neurosci. PMID 11157082
- Jayanthi LD et al. (2005) Evidence for biphasic effects of protein kinase C on serotonin transporter function, endocytosis, and phosphorylation. Mol Pharmacol. PMID 15774771
- Hahn MK et al. (2002) Monoamine transporter gene structure and polymorphisms in relation to psychiatric and other complex disorders. Pharmacogenomics J. PMID 12196911
- Hindley A et al. (2002) Extracellular signal regulated kinase (ERK)/mitogen activated protein kinase (MAPK)-independent functions of Raf kinases. J Cell Sci. PMID 11950876
- Takei K et al. (1998) Regulation of nerve growth mediated by inositol 1,4,5-trisphosphate receptors in growth cones. Science. PMID 9831561
- Cyert MS et al. (1975) [The fragmentation and reconstruction of the oligomycin-sensitive ATPase system of liver mitochondria] Biokhimiia. PMID 11303030
- Cuenda A et al. (1998) Differential activation of stress-activated protein kinase kinases SKK4/MKK7 and SKK1/MKK4 by the mixed-lineage kinase-2 and mitogen-activated protein kinase kinase (MKK) kinase-1. Biochem J. PMID 9639556
- Zhu CB et al. (2004) Adenosine receptor, protein kinase G, and p38 mitogen-activated protein kinase-dependent up-regulation of serotonin transporters involves both transporter trafficking and activation. Mol Pharmacol. PMID 15155839
- Jean DH et al. (1975) Differences between the heavy chains of fast and slow muscle myosin. Exp Neurol. PMID 11782488
- Meisler MH (1975) Inhibition of human liver beta-galactosidases and beta-glucosidase by n-bromoacetyl-beta-D-galactosylamine. Biochim Biophys Acta. PMID 10951185
- Read MA et al. (1997) Tumor necrosis factor alpha-induced E-selectin expression is activated by the nuclear factor-kappaB and c-JUN N-terminal kinase/p38 mitogen-activated protein kinase pathways. J Biol Chem. PMID 9006914
- Deng J et al. (2000) Induction of cell cornification and enhanced squamous-cell marker SPRR1 gene expression by phorbol ester are regulated by different signaling pathways in human conducting airway epithelial cells. Am J Respir Cell Mol Biol. PMID 10783132
- Doublet MO et al. (1975) Investigations on the kinetic mechanism of octopine dehydrogenase. 1. Steady-state kinetics. Eur J Biochem. PMID 12239223
- Blank JL et al. (1996) Molecular cloning of mitogen-activated protein/ERK kinase kinases (MEKK) 2 and 3. Regulation of sequential phosphorylation pathways involving mitogen-activated protein kinase and c-Jun kinase. J Biol Chem. PMID 8621389
- Craxton A et al. (1975) Impact of psychosocial factors on the conduct of combined drug and psychotherapy research. Br J Psychiatry. PMID 9759836
- Deacon K et al. (1997) Characterization of the mitogen-activated protein kinase kinase 4 (MKK4)/c-Jun NH2-terminal kinase 1 and MKK3/p38 pathways regulated by MEK kinases 2 and 3. MEK kinase 3 activates MKK3 but does not cause activation of p38 kinase in vivo. J Biol Chem. PMID 9162092
- Most P et al. (1976) Trans-synaptic regulation of the development of end organ innervation by sympathetic neurons. Brain Res. PMID 12960148
- Inoue H et al. (2001) A Drosophila MAPKKK, D-MEKK1, mediates stress responses through activation of p38 MAPK. EMBO J. PMID 11574474
- Mitchell BK (1976) Physiology of an ATP receptor in labellar sensilla of the tsetse fly Glossina morsitans morsitans Westw. (Diptera: Glossinidae). J Exp Biol. PMID 11268
- Prasad HC et al. (2005) Human serotonin transporter variants display altered sensitivity to protein kinase G and p38 mitogen-activated protein kinase. Proc Natl Acad Sci U S A. PMID 16055563
- Eblen ST et al. (2002) Rac-PAK signaling stimulates extracellular signal-regulated kinase (ERK) activation by regulating formation of MEK1-ERK complexes. Mol Cell Biol. PMID 12167697
- Bagnato C et al. (2003) Overexpression of diacylglycerol acyltransferase-1 reduces phospholipid synthesis, proliferation, and invasiveness in simian virus 40-transformed human lung fibroblasts. J Biol Chem. PMID 14557275
- Carneiro AM et al. (2006) Serotonin-, protein kinase C-, and Hic-5-associated redistribution of the platelet serotonin transporter. J Biol Chem. PMID 16803896
- Neufeld B et al. (1976) Micellar solubilization of fatty acids in aqueous media containing bile salts and phospholipids. Br J Nutr. PMID 10781029
- Azuma N et al. (1975) Factors affecting the molecular structure and the agglutinating ability of concanavalin A and other lectins. Eur J Biochem. PMID 11123233
- Khoo S et al. (1975) Metal substitutions incarbonic anhydrase: a halide ion probe study. Biochem Biophys Res Commun. PMID 9159118
- Guilbault B et al. (2004) RasGRP1 sensitizes an immature B cell line to antigen receptor-induced apoptosis. J Biol Chem. PMID 14970203
- Bai Y et al. (2004) Crucial role of phospholipase Cepsilon in chemical carcinogen-induced skin tumor development. Cancer Res. PMID 15604236
- Jelinek T et al. (1996) Ras-induced activation of Raf-1 is dependent on tyrosine phosphorylation. Mol Cell Biol. PMID 8622647
- Murata S et al. (2000) Occurrence of a transcription factor, signal transducer and activators of transcription 3 (Stat3), in the postsynaptic density of the rat brain. Brain Res Mol Brain Res. PMID 10891587
- Nomura M et al. (2001) Mitogen- and stress-activated protein kinase 1 mediates activation of Akt by ultraviolet B irradiation. J Biol Chem. PMID 11350959
- Boyarsky BK et al. (1999) Sexual functioning in depressed outpatients taking mirtazapine. Depress Anxiety. PMID 10431683
- Corbit KC et al. (1999) Protein kinase Cdelta mediates neurogenic but not mitogenic activation of mitogen-activated protein kinase in neuronal cells. Mol Cell Biol. PMID 10330161
- Liu Y et al. (2007) An essential role for RasGRP1 in mast cell function and IgE-mediated allergic response. J Exp Med. PMID 17190838
- Flowers LO et al. (2005) A SOCS-1 peptide mimetic inhibits both constitutive and IL-6 induced activation of STAT3 in prostate cancer cells. Oncogene. PMID 15688010
- Vuong H et al. (2000) Phorbol ester-induced expression of airway squamous cell differentiation marker, SPRR1B, is regulated by protein kinase Cdelta /Ras/MEKK1/MKK1-dependent/AP-1 signal transduction pathway. J Biol Chem. PMID 10918063
- Pap EH et al. (1995) The interaction between protein kinase C and lipid cofactors studied by simultaneous observation of lipid and protein fluorescence. J Biol Chem. PMID 7836388
- Browning DD et al. (2000) Nitric oxide activation of p38 mitogen-activated protein kinase in 293T fibroblasts requires cGMP-dependent protein kinase. J Biol Chem. PMID 10644746
- Graham SM et al. (1996) TC21 causes transformation by Raf-independent signaling pathways. Mol Cell Biol. PMID 8887643
- Dave KC et al. (1976) Adrenoreceptors of the guinea-pig urinary bladder. Br J Pharmacol. PMID 9528766
- Tor Erik Rusten et al. (2006) Analyzing phosphoinositides and their interacting proteins Nat Methods .. PMID 16554828
- Edwards AS et al. (1997) Phosphorylation at conserved carboxyl-terminal hydrophobic motif regulates the catalytic and regulatory domains of protein kinase C. J Biol Chem. PMID 9218480
- Chen J et al. (1995) A region of adenylyl cyclase 2 critical for regulation by G protein beta gamma subunits. Science. PMID 7761832
- Quilliam LA et al. (1996) Involvement of the switch 2 domain of Ras in its interaction with guanine nucleotide exchange factors. J Biol Chem. PMID 8626650
- Simonnet H et al. (1976) [Sialyltransferase in human malignant melanoma] Clin Chim Acta. PMID 15322221
- Dhingra A et al. (2000) The light response of ON bipolar neurons requires G[alpha]o. J Neurosci. PMID 11124982
- García KD et al. (2004) Immunolocalization of type 2 inositol 1,4,5-trisphosphate receptors in cardiac myocytes from newborn mice. Am J Physiol Cell Physiol. PMID 15201137
- Harkness J (1975) Why urinalysis? Cent Afr J Med. PMID 10636870
- van den Berghe N et al. (1999) Discriminatory residues in Ras and Rap for guanine nucleotide exchange factor recognition. J Biol Chem. PMID 10196191
- Mizutani S et al. (2001) Involvement of B-Raf in Ras-induced Raf-1 activation. FEBS Lett. PMID 11696358
- Carneiro AM et al. (2008) Interactions between integrin alphaIIbbeta3 and the serotonin transporter regulate serotonin transport and platelet aggregation in mice and humans. J Clin Invest. PMID 18317590
- Guo FF et al. (2001) A CalDAG-GEFI/Rap1/B-Raf cassette couples M(1) muscarinic acetylcholine receptors to the activation of ERK1/2. J Biol Chem. PMID 11292831
- Barnier JV et al. (1995) The mouse B-raf gene encodes multiple protein isoforms with tissue-specific expression. J Biol Chem. PMID 7559496
- Ramos-Franco J et al. (1998) Isoform-specific function of single inositol 1,4,5-trisphosphate receptor channels. Biophys J. PMID 9675184
- Hogan A et al. (2001) Interaction of gamma 1-syntrophin with diacylglycerol kinase-zeta. Regulation of nuclear localization by PDZ interactions. J Biol Chem. PMID 11352924
- Smith JL et al. (1975) The role of the tail in temperature regulation of the cotton rat, Sigmodon hispidus. Comp Biochem Physiol A Comp Physiol. PMID 12896977
- Shiraishi M et al. (1975) Effect of chloroquine on cultured fibroblasts: release of lysosomal hydrolases and inhibition of their uptake. Biochem Biophys Res Commun. PMID 10711350
- Bakovic M et al. (1975) Differential production of interferon and lymphotoxin by human tonsil lymphocytes. Cell Immunol. PMID 12584202
- Berruti G (2000) A novel rap1/B-Raf/14-3-3 theta protein complex is formed in vivo during the morphogenetic differentiation of postmeiotic male germ cells. Exp Cell Res. PMID 10854065
- Hirasawa N et al. (1975) Delineation of the intimate details of the backbone conformation of pyridine nucleotide coenzymes in aqueous solution. Biochem Biophys Res Commun. PMID 11496823
- Kawanabe Y et al. (2003) Role of phosphoinositide 3-kinase in the nonselective cation channel activation by endothelin-1/endothelinB receptor. Am J Physiol Cell Physiol. PMID 12529253
- Zhang BH et al. (2000) Activation of B-Raf kinase requires phosphorylation of the conserved residues Thr598 and Ser601. EMBO J. PMID 11032810
- Gupta P et al. (1975) Antiarrhythmic, haemodynamic and metabolic effects of 3alpha-amino-5alpha-androstan-2beta-ol-17-one hydrochloride in greyhounds following acute coronary artery ligation. Br J Pharmacol. PMID 12414794
- Coxon PY et al. (1975) Maturation of the adrenal medulla--IV. Effects of morphine. Biochem Pharmacol. PMID 14499342
- Hassler M et al. (2001) The B-box dominates SAP-1-SRF interactions in the structure of the ternary complex. EMBO J. PMID 11406578
- Kawanabe Y et al. (2002) Effects of phosphoinositide 3-kinase on the endothelin-1-induced activation of voltage-independent Ca(2+) channels and mitogenesis in Chinese hamster ovary cells stably expressing endothelin(a) receptor. Mol Pharmacol. PMID 12181454
- Guan Z et al. (1999) Both p38alpha(MAPK) and JNK/SAPK pathways are important for induction of nitric-oxide synthase by interleukin-1beta in rat glomerular mesangial cells. J Biol Chem. PMID 10593906
- Cobb MH et al. (1995) How MAP kinases are regulated. J Biol Chem. PMID 7797459
- Titheradge MA et al. (1976) Hormonal regulation of liver mitochondrial pyruvate carrier in relation to gluconeogenesis and lipogenesis. FEBS Lett. PMID 11133
- Goppelt-Struebe M et al. (1997) Mechanisms of serotonin-induced Ca2+ responses in mesangial cells. Naunyn Schmiedebergs Arch Pharmacol. PMID 9272731
- Roberts EC et al. (1976) Incorporation of (1-14C)palmitoyl-CoA into phosphatidylcholine by plasma membranes of rat submaxillary glands in vitro. Eur J Biochem. PMID 12242299
- Zanke BW et al. (1996) Mammalian mitogen-activated protein kinase pathways are regulated through formation of specific kinase-activator complexes. J Biol Chem. PMID 8939929
- Bartholeyns J et al. (1975) Hepatic nucleases. Extrahepatic origin and association of neutral liver ribonuclease with lysosomes. Eur J Biochem. PMID 11090049
- Hess A et al. (2003) Phorbol ester-dependent activation of peroxiredoxin I gene expression via a protein kinase C, Ras, p38 mitogen-activated protein kinase signaling pathway. J Biol Chem. PMID 12960165
- Iwamoto H et al. (2006) Na+, Cl-, and pH dependence of the human choline transporter (hCHT) in Xenopus oocytes: the proton inactivation hypothesis of hCHT in synaptic vesicles. J Neurosci. PMID 17005849
- Rubin BA et al. (1975) [Adenine and pyridine nucleotides in forms of Verticillium dahliae Kleb. differing in pathogenicity] Dokl Akad Nauk SSSR. PMID 12226077
- Zhu CB et al. (2005) p38 MAPK activation elevates serotonin transport activity via a trafficking-independent, protein phosphatase 2A-dependent process. J Biol Chem. PMID 15728187
- Funakoshi Y et al. (1975) Identification of "big" human placental lactogen in placenta and serum. Endocrinology. PMID 11907026
- Puente LG et al. (2000) Evidence for protein kinase C-dependent and -independent activation of mitogen-activated protein kinase in T cells: potential role of additional diacylglycerol binding proteins. J Immunol. PMID 11120810
- Alexandru E et al. (1977) [3 cases of osteogenesis imperfecta of the Vrolik type] Rev Pediatr Obstet Ginecol Pediatr. PMID 406657
- Gold MR et al. (1999) The B cell antigen receptor activates the Akt (protein kinase B)/glycogen synthase kinase-3 signaling pathway via phosphatidylinositol 3-kinase. J Immunol. PMID 10438924
- Monick MM et al. (2000) Protein kinase C zeta plays a central role in activation of the p42/44 mitogen-activated protein kinase by endotoxin in alveolar macrophages. J Immunol. PMID 11035106
- Kamakura S et al. (2004) Hes binding to STAT3 mediates crosstalk between Notch and JAK-STAT signalling. Nat Cell Biol. PMID 15156153
- Sato M et al. (2000) SAPKs regulation of ischemic preconditioning. Am J Physiol Heart Circ Physiol. PMID 10993748
- Linton SP et al. (1976) Blood sugar and beta-blockers. Br Med J. PMID 11031
- Kalesnikoff J et al. (2002) SHIP negatively regulates IgE + antigen-induced IL-6 production in mast cells by inhibiting NF-kappa B activity. J Immunol. PMID 11971024
- Jo Y et al. (2005) Involvement of protein kinase C and cyclic adenosine 3',5'-monophosphate-dependent kinase in steroidogenic acute regulatory protein expression and steroid biosynthesis in Leydig cells. Biol Reprod. PMID 15814901
- Browne DT et al. (1975) Formation of non-amidine products in the chemical modification of horse liver alcohol dehydrogenase with imido esters. Biochem Biophys Res Commun. PMID 11751459
- Huber-Lang MS et al. . PMID 12218141
- Haq R et al. (1975) [The fragmentation and reconstruction of the oligomycin-sensitive ATPase system of liver mitochondria] Biokhimiia. PMID 12208764
- Okada T et al. (1996) Post-translational modification of H-Ras is required for activation of, but not for association with, B-Raf. J Biol Chem. PMID 8617731
- Lin J et al. (2001) Identification of the minimal tyrosine residues required for linker for activation of T cell function. J Biol Chem. PMID 11395491
- Lapierre YD et al. (1976) Piperacetazine in the treatment of mixed neurotics. Curr Ther Res Clin Exp. PMID 10931853
- Buchsbaum R et al. (1996) The N-terminal pleckstrin, coiled-coil, and IQ domains of the exchange factor Ras-GRF act cooperatively to facilitate activation by calcium. Mol Cell Biol. PMID 8756648
- Mazei-Robison MS et al. (2008) Anomalous dopamine release associated with a human dopamine transporter coding variant. J Neurosci. PMID 18614672
- Froger N et al. (2001) 5-hydroxytryptamine (5-HT)1A autoreceptor adaptive changes in substance P (neurokinin 1) receptor knock-out mice mimic antidepressant-induced desensitization. J Neurosci. PMID 11588191
- Degousee N et al. (2003) MAP kinase kinase 6-p38 MAP kinase signaling cascade regulates cyclooxygenase-2 expression in cardiac myocytes in vitro and in vivo. Circ Res. PMID 12649265
- Maier U et al. (2000) Gbeta 5gamma 2 is a highly selective activator of phospholipid-dependent enzymes. J Biol Chem. PMID 10788495
- Bemski G (1975) Study of the heat treatment of hemoglobin by means of spin labels. Biochem Biophys Res Commun. PMID 12145292
- Balasubramanian S et al. (2002) Green tea polyphenol stimulates a Ras, MEKK1, MEK3, and p38 cascade to increase activator protein 1 factor-dependent involucrin gene expression in normal human keratinocytes. J Biol Chem. PMID 11698415
- Katagiri K et al. (2004) Rap1-mediated lymphocyte function-associated antigen-1 activation by the T cell antigen receptor is dependent on phospholipase C-gamma1. J Biol Chem. PMID 14702343
- Pugazhenthi S et al. (1975) Change in the kinetics of sulphacetamide tissue distribution in Walker tumor-bearing rats. Drug Metab Dispos. PMID 10488088
- Charvet C et al. (1975) Evidence of tandem duplication of genes in a merodiploid region of Pneumococcal mutants resistant to sulfonamide. Genetics. PMID 11859076
- Good DW et al. (2003) Aldosterone potentiates 1,25-dihydroxyvitamin D3 action in renal thick ascending limb via a nongenomic, ERK-dependent pathway. Am J Physiol Cell Physiol. PMID 12839832
- Roy SK et al. (2002) MEKK1 plays a critical role in activating the transcription factor C/EBP-beta-dependent gene expression in response to IFN-gamma. Proc Natl Acad Sci U S A. PMID 12048245
- Singh LP et al. (2001) Hexosamine-induced fibronectin protein synthesis in mesangial cells is associated with increases in cAMP responsive element binding (CREB) phosphorylation and nuclear CREB: the involvement of protein kinases A and C. Diabetes. PMID 11574420
- Reuther GW et al. (2002) RasGRP4 is a novel Ras activator isolated from acute myeloid leukemia. J Biol Chem. PMID 11880369
- Toki S et al. (2001) Guanine nucleotide exchange factors CalDAG-GEFI and CalDAG-GEFII are colocalized in striatal projection neurons. J Comp Neurol. PMID 11503142
- Castle AG et al. (1976) Evidence against tubulin--actin homology. FEBS Lett. PMID 11053438
- Xu S et al. (1997) Differential regulation of mitogen-activated protein/ERK kinase (MEK)1 and MEK2 and activation by a Ras-independent mechanism. Mol Endocrinol. PMID 9328344
- Tocco DJ et al. (1975) Physiological disposition and metabolism of 5-(2',4'-difluorophenyl)salicyclic acid, a new salicylate. Drug Metab Dispos. PMID 9642252
- Parra M et al. (2000) The cJun N-terminal kinase (JNK) signaling pathway mediates induction of urokinase-type plasminogen activator (uPA) by the alkylating agent MNNG. Blood. PMID 10942386
- Gnesutta N et al. (2001) Cloning and characterization of mouse UBPy, a deubiquitinating enzyme that interacts with the ras guanine nucleotide exchange factor CDC25(Mm)/Ras-GRF1. J Biol Chem. PMID 11500497
- Herrick-Davis K et al. (1988) Serotonin 5-HT1D receptors in human prefrontal cortex and caudate: interaction with a GTP binding protein. J Neurochem. PMID 3141589
- Williams JM et al. (2007) Hypoinsulinemia regulates amphetamine-induced reverse transport of dopamine. PLoS Biol. PMID 17941718
- Soroka V et al. (1975) An oxygen dependent current in Aplysia neurons: an approach to the question of cellular hypoxic adaptation. Comp Biochem Physiol A Comp Physiol. PMID 11983682
- Krugmann S et al. (2002) Mechanism of the regulation of type IB phosphoinositide 3OH-kinase byG-protein betagamma subunits. Biochem J. PMID 11879201
- Greene EL et al. (2000) 5-HT(2A) receptors stimulate mitogen-activated protein kinase via H(2)O(2) generation in rat renal mesangial cells. Am J Physiol Renal Physiol. PMID 10751227
- Matsubara T et al. (1992) Signal transduction in glycosaminoglycan (GAG) synthesis by cultured chondrocytes and its inhibition by inflammatory cell-derived hydrogen peroxide. Br J Rheumatol. PMID 1313322
- Hetman M et al. (1975) N-hydroxyamobarbital: the second major metabolite of amobarbital in man. Drug Metab Dispos. PMID 10428835
- Malaspina A et al. (1975) Identification and urinary excretion of p-chlorophenoxyacetamide, a metabolite of iproclozide, in humans. Drug Metab Dispos. PMID 11080204
- Andersson TP et al. (2003) Phosphoinositide 3-kinase is involved in Xenopus and Labrus melanophore aggregation. Cell Signal. PMID 14575867
- Waris G et al. (2005) Hepatitis C virus (HCV) constitutively activates STAT-3 via oxidative stress: role of STAT-3 in HCV replication. J Virol. PMID 15650183
- Marquet A et al. (1976) Membrane-bound DD-carboxypeptidase and transpeptidase activities from Bacillus megaterium KM at pH 7. General properties, substrate specificity and inhibition by beta-lactam antibiotics. Eur J Biochem. PMID 10196167
- Ferry X et al. (2001) Activation of betagamma subunits of G(i2) and G(i3) proteins by basic secretagogues induces exocytosis through phospholipase Cbeta and arachidonate release through phospholipase Cgamma in mast cells. J Immunol. PMID 11673483
- Damjanoska KJ et al. (2003) Chronic fluoxetine differentially affects 5-hydroxytryptamine (2A) receptor signaling in frontal cortex, oxytocin- and corticotropin-releasing factor-containing neurons in rat paraventricular nucleus. J Pharmacol Exp Ther. PMID 12721328
- Smith JL et al. (1976) Statistical insight through H.I.S. Dimens Health Serv. PMID 12896977
- Ishizuka T et al. (1975) Comparative biotransformation of triflubazam in rats, dogs, and monkeys. Drug Metab Dispos. PMID 11490018
- Roberts EC et al. (2002) Distinct cell cycle timing requirements for extracellular signal-regulated kinase and phosphoinositide 3-kinase signaling pathways in somatic cell mitosis. Mol Cell Biol. PMID 12242299
- Grambihler A et al. (2003) cFLIP-L inhibits p38 MAPK activation: an additional anti-apoptotic mechanism in bile acid-mediated apoptosis. J Biol Chem. PMID 12746452
- Edlund S et al. (2003) Transforming growth factor-beta1 (TGF-beta)-induced apoptosis of prostate cancer cells involves Smad7-dependent activation of p38 by TGF-beta-activated kinase 1 and mitogen-activated protein kinase kinase 3. Mol Biol Cell. PMID 12589052
- Alessandrini A et al. (1996) Mek1 phosphorylation site mutants activate Raf-1 in NIH 3T3 cells. J Biol Chem. PMID 8940180
- Kimoto M et al. (2002) Anti-(Raf-1) RNA aptamers that inhibit Ras-induced Raf-1 activation. Eur J Biochem. PMID 11856330
- Ferrand A et al. (2005) A novel mechanism for JAK2 activation by a G protein-coupled receptor, the CCK2R: implication of this signaling pathway in pancreatic tumor models. J Biol Chem. PMID 15640156
- Gao T et al. (2001) The carboxyl terminus of protein kinase c provides a switch to regulate its interaction with the phosphoinositide-dependent kinase, PDK-1. J Biol Chem. PMID 11376011
- Chen KD et al. (1998) Involvement of p38 mitogen-activated protein kinase signaling pathway in the rapid induction of the 78-kDa glucose-regulated protein in 9L rat brain tumor cells. J Biol Chem. PMID 9422727
- Mo Y et al. (2001) Crystal structure of a ternary SAP-1/SRF/c-fos SRE DNA complex. J Mol Biol. PMID 11846562
- Tao J et al. (1975) Editorial: Bronchiectasis today. Br Med J. PMID 8900202
- Papin C et al. (1996) Identification of signalling proteins interacting with B-Raf in the yeast two-hybrid system. Oncogene. PMID 8668348
- Franke B et al. (2000) Sequential regulation of the small GTPase Rap1 in human platelets. Mol Cell Biol. PMID 10629034
- Platanias LC et al. (1975) Comparative studies of parasympatholytic drugs on stomach (double blind test) and analysis of relation between gastric form and tonus. Arzneimittelforschung. PMID 12623839
- Sang N et al. (2003) MAPK signaling up-regulates the activity of hypoxia-inducible factors by its effects on p300. J Biol Chem. PMID 12588875
- Levy RA et al. (1975) Geographical and electrical features of large neurons in Limulus abdominal ganglia. Comp Biochem Physiol A Comp Physiol. PMID 10827000
- Schäfer C et al. (1998) A role for the p38 mitogen-activated protein kinase/Hsp 27 pathway in cholecystokinin-induced changes in the actin cytoskeleton in rat pancreatic acini. J Biol Chem. PMID 9727040
- Clerk A et al. (1976) Restraint may force quicker cost-sharing. Dimens Health Serv. PMID 9679149
- Hahn MK et al. (2003) A mutation in the human norepinephrine transporter gene (SLC6A2) associated with orthostatic intolerance disrupts surface expression of mutant and wild-type transporters. J Neurosci. PMID 12805287
- MacKeigan JP et al. (1975) Nitrosation of phenacetin. Formation of N-nitroso-2-nitro-4-ethoxyacetanilide as an unstable product of the nitrosation in dilute aqueous-acidic solution. Arzneimittelforschung. PMID 11038347
- Nair VD et al. (2003) Agonist-specific transactivation of phosphoinositide 3-kinase signaling pathway mediated by the dopamine D2 receptor. J Biol Chem. PMID 12970364
- Karin M (1995) The regulation of AP-1 activity by mitogen-activated protein kinases. J Biol Chem. PMID 7622446
- Hultberg B et al. (1975) Activation of residual acidic alpha-mannosidase activity in mannosidosis tissues by metal ions. Biochem Biophys Res Commun. PMID 11408617
- Marquet A et al. (1976) Membrane-bound DD-carboxypeptidase and transpeptidase activities from Bacillus megaterium KM at pH 7. General properties, substrate specificity and inhibition by beta-lactam antibiotics. Eur J Biochem. PMID 12600988
- Kim JS et al. (1976) Spectrophotometric end-point method for assay of serum cystyl-aminopeptidase in pregnancy. Clin Chem. PMID 12746434
- Simon SA et al. (1975) Phase changes induced by cyclopropane of phosphatidylserine bilayers in the presence and absence of calcium. Biochem Biophys Res Commun. PMID 8910314
- Ninomiya H et al. (2002) Enhanced IPC by activation of pertussis toxin-sensitive and -insensitive G protein-coupled purinoceptors. Am J Physiol Heart Circ Physiol. PMID 11959661
- Chang RL et al. (1975) Correlation of 14C-griseofulvin metabolism in rat liver microsomes, isolated perfused rat livers, and in rats with bile duct cannulas. Drug Metab Dispos. PMID 10444401
- Miner LH et al. (2006) Chronic stress increases the plasmalemmal distribution of the norepinephrine transporter and the coexpression of tyrosine hydroxylase in norepinephrine axons in the prefrontal cortex. J Neurosci. PMID 16452680
- Yamashita S et al. (2000) CalDAG-GEFIII activation of Ras, R-ras, and Rap1. J Biol Chem. PMID 10835426
- Imre S et al. (1976) Effect of osmotic pressure, ionic strength and dibutyryl cyclic adenosine monophosphate on the adhesion of hen erythrocytes. Blut. PMID 9755064
- Bandyopadhyay G et al. (1975) Ontogeny of homeothermy in Microtus pennsylvanicus and Octodon degus. Comp Biochem Physiol A Comp Physiol. PMID 11463795
- Jacquet E et al. (1992) A mouse CDC25-like product enhances the formation of the active GTP complex of human ras p21 and Saccharomyces cerevisiae RAS2 proteins. J Biol Chem. PMID 1447167
- Davison TF et al. (1975) Changes in plasma glucose and liver glycogen following the administration of gluconeogenic precursors to the starving fowl. Comp Biochem Physiol A Comp Physiol. PMID 11463794
- Savchenko V et al. (2003) Cell surface trafficking of the antidepressant-sensitive norepinephrine transporter revealed with an ectodomain antibody. Mol Cell Neurosci. PMID 14697674
- Yamauchi J et al. (1997) C-terminal mutation of G protein beta subunit affects differentially extracellular signal-regulated kinase and c-Jun N-terminal kinase pathways in human embryonal kidney 293 cells. J Biol Chem. PMID 9065414
- Carey KD et al. (2003) The requirement of specific membrane domains for Raf-1 phosphorylation and activation. J Biol Chem. PMID 12446733
- Rambaratsingh RA et al. (2003) RasGRP1 represents a novel non-protein kinase C phorbol ester signaling pathway in mouse epidermal keratinocytes. J Biol Chem. PMID 14532295
- Oh-hora M et al. (2003) Requirement for Ras guanine nucleotide releasing protein 3 in coupling phospholipase C-gamma2 to Ras in B cell receptor signaling. J Exp Med. PMID 14676298
- Papin C et al. (1995) B-Raf protein isoforms interact with and phosphorylate Mek-1 on serine residues 218 and 222. Oncogene. PMID 7731720
- Jallon JM et al. (1975) Beef liver L-Glutamate dehydrogenase mechanism: presteady state study of the catalytic reduction of 2.oxoglutarate by NADPH. Biochem Biophys Res Commun. PMID 11812784
- Vossler MR et al. (1997) cAMP activates MAP kinase and Elk-1 through a B-Raf- and Rap1-dependent pathway. Cell. PMID 9094716
- Karandikar M et al. (2000) MEKK1 binds raf-1 and the ERK2 cascade components. J Biol Chem. PMID 10969079
- Price J (1975) The dependence of tryptamine excretion on urinary pH. Clin Chim Acta. PMID 11454682
- Kartha S et al. (1999) Partial characterization of a novel mitogen-activated protein kinase/extracellular signal-regulated kinase activator in airway smooth-muscle cells. Am J Respir Cell Mol Biol. PMID 10226075
- Topham MK et al. (2001) Diacylglycerol kinase zeta regulates Ras activation by a novel mechanism. J Cell Biol. PMID 11257115
- Wiesmann UN et al. (1975) Effect of chloroquine on cultured fibroblasts: release of lysosomal hydrolases and inhibition of their uptake. Biochem Biophys Res Commun. PMID 12498787
- Johnson NL et al. (1996) Signal transduction pathways regulated by mitogen-activated/extracellular response kinase kinase kinase induce cell death. J Biol Chem. PMID 8621725
- van Horck FP et al. (2001) Characterization of p190RhoGEF, a RhoA-specific guanine nucleotide exchange factor that interacts with microtubules. J Biol Chem. PMID 11058585
- Arozarena I et al. (2004) Activation of H-Ras in the endoplasmic reticulum by the RasGRF family guanine nucleotide exchange factors. Mol Cell Biol. PMID 14749369
- Tamminga CA et al. . PMID 12361670